Folate biosynthesis - Psychrobacillus psychrotolerans
KEGG pathway ppst00790
Organism: Psychrobacillus psychrotolerans (Prokaryotes > Bacteria > Bacilli > Psychrobacillus)
Derived from the reference map by orthology, which does not show that the pathway is active here.
Only part of this genome's gene assignments is listed here.
Class: Metabolism > Metabolism of cofactors and vitamins

[Reactions]
* 7-Carboxy-7-carbaguanine => 7-Cyano-7-carbaguanine. 2 ATP + Ammonia + 7-Carboxy-7-carbaguanine <=> 2 AMP + 2 Diphosphate + 7-Cyano-7-carbaguanine (R09978, EC 6.3.4.20). Catalysed by 7-cyano-7-deazaguanine synthase: queC (ACN6MU_14295).
* 7-Cyano-7-carbaguanine => 7-Aminomethyl-7-carbaguanine. 7-Aminomethyl-7-carbaguanine + 2 NADP+ <=> 7-Cyano-7-carbaguanine + 2 NADPH + 2 H+ (R07605, EC 1.7.1.13). Catalysed by 7-cyano-7-deazaguanine reductase: queF (ACN6MU_14300).
* Chorismate => 4-Amino-4-deoxychorismate. Chorismate + 2 L-Glutamine + H2O <=> 4-Amino-4-deoxychorismate + 2 L-Glutamate + Ammonia (R12939, EC 2.6.1.123). Catalysed by 4-amino-4-deoxychorismate synthase (2-amino-4-deoxychorismate-forming) component II: pabA (ACN6MU_15395).
